Organism: Leifsonia soli. Proteins placed by automatic annotation (unreviewed entries).

Sub-pathway: D-xylulose 5-phosphate from L-arabinose (bacterial route)
Step 1 of 3: L-arabinose isomerase (EC 5.3.1.4). Genes: araA (BJ963_002550, A0A852T2D6)
  beta-L-arabinopyranose = L-ribulose [RHEA:14821]

Pathway: L-arabinose degradation via L-ribulose (carbohydrate degradation) in Leifsonia soli.
